Pathway: Benzoate degradation - Corallococcus macrosporus HW-1
KEGG pathway mfu00362
Organism: Corallococcus macrosporus HW-1 (Prokaryotes > Bacteria > Myxococcota > Corallococcus)
Derived from the reference map by orthology, which does not show that the pathway is active here.
Class: Metabolism > Xenobiotics biodegradation and metabolism

Reactions
- 2-Oxo-2,3-dihydrofuran-5-acetate => 3-Oxoadipate. 2-Oxo-2,3-dihydrofuran-5-acetate + H2O <=> 3-Oxoadipate (R02991, EC 3.1.1.24). Catalysed by 3-oxoadipate enol-lactonase: LILAB_08135, LILAB_10185, LILAB_09840.
- Cyclohexane-1-carboxylate => trans-4-Hydroxycyclohexanecarboxylate. Cyclohexane-1-carboxylate + 2 Reduced ferredoxin + Oxygen + 2 H+ <=> trans-4-Hydroxycyclohexanecarboxylate + 2 Oxidized ferredoxin + H2O (R13327, EC 1.14.15.40). Catalysed by ferredoxin, 2Fe-2S: LILAB_32935.
- 2-Hydroxymuconate semialdehyde => 2-Hydroxymuconate. 2-Hydroxymuconate semialdehyde + NAD+ + H2O <=> 2-Hydroxymuconate + NADH + H+ (R02762, EC 1.2.1.85). Catalysed by aminomuconate-semialdehyde/2-hydroxymuconate-6-semialdehyde dehydrogenase: LILAB_04105.
- gamma-Oxalocrotonate => 2-Hydroxy-2,4-pentadienoate. gamma-Oxalocrotonate <=> 2-Hydroxy-2,4-pentadienoate + CO2 (R02602, EC 4.1.1.77). Catalysed by 2-oxo-3-hexenedioate decarboxylase: LILAB_04080.
- 3-Oxoadipyl-CoA => Succinyl-CoA + Acetyl-CoA. Succinyl-CoA + Acetyl-CoA <=> CoA + 3-Oxoadipyl-CoA (R00829, EC 2.3.1.16). Catalysed by acetyl-CoA acyltransferase: fadI (LILAB_34690), LILAB_33640.
- 3-Hydroxypimeloyl-CoA => 3-Oxopimeloyl-CoA. 3-Hydroxypimeloyl-CoA + NAD+ <=> 3-Oxopimeloyl-CoA + NADH + H+ (R05305, EC 1.1.1.35). Catalysed by 3-hydroxyacyl-CoA dehydrogenase / enoyl-CoA hydratase / 3-hydroxybutyryl-CoA epimerase: LILAB_11490, fadJ (LILAB_34685); 3-hydroxyacyl-CoA dehydrogenase: LILAB_33645.
- 3-Oxopimeloyl-CoA => Glutaryl-CoA. 3-Oxopimeloyl-CoA + CoA <=> Glutaryl-CoA + Acetyl-CoA (R05586, EC 2.3.1.16). Catalysed by acetyl-CoA acyltransferase: fadI, LILAB_33640.
- Crotonoyl-CoA => (S)-3-Hydroxybutanoyl-CoA. (S)-3-Hydroxybutanoyl-CoA <=> Crotonoyl-CoA + H2O (R03026, EC 4.2.1.17). Catalysed by 3-hydroxyacyl-CoA dehydrogenase / enoyl-CoA hydratase / 3-hydroxybutyryl-CoA epimerase: LILAB_11490, fadJ.
- (S)-3-Hydroxybutanoyl-CoA => Acetoacetyl-CoA. (S)-3-Hydroxybutanoyl-CoA + NADP+ <=> Acetoacetyl-CoA + NADPH + H+ (R01976, EC 1.1.1.157). Catalysed by 3-hydroxybutyryl-CoA dehydrogenase: LILAB_27195, LILAB_34095.
- Acetoacetyl-CoA => Acetyl-CoA. 2 Acetyl-CoA <=> CoA + Acetoacetyl-CoA (R00238, EC 2.3.1.16, 2.3.1.9). Catalysed by acetyl-CoA C-acetyltransferase: LILAB_11485, LILAB_27155; acetyl-CoA acyltransferase: fadI, LILAB_33640.
